Organism: Wenzhouxiangella marina. Proteins placed by automatic annotation (unreviewed entries).

Sub-pathway: pyridoxine 5'-phosphate from D-erythrose 4-phosphate
Step 3 of 5: phosphoserine transaminase (EC 2.6.1.52). Genes: serC (WM2015_1323, A0A0K0XVQ3)
  O-phospho-L-serine + 2-oxoglutarate = 3-phosphooxypyruvate + L-glutamate [RHEA:14329]
  4-(phosphooxy)-L-threonine + 2-oxoglutarate = (R)-3-hydroxy-2-oxo-4-phosphooxybutanoate + L-glutamate [RHEA:16573]
Step 4 of 5: 4-hydroxythreonine-4-phosphate dehydrogenase (EC 1.1.1.262). Genes: pdxA (WM2015_2585, A0A0K0XZ29)
  4-(phosphooxy)-L-threonine + NAD(+) = 3-amino-2-oxopropyl phosphate + CO2 + NADH [RHEA:32275]
Step 5 of 5: pyridoxine 5'-phosphate synthase (EC 2.6.99.2). Genes: pdxJ (WM2015_2070, A0A0K0XXN1)
  3-amino-2-oxopropyl phosphate + 1-deoxy-D-xylulose 5-phosphate = pyridoxine 5'-phosphate + phosphate + 2 H2O + H(+) [RHEA:15265]

Pathway: pyridoxine 5'-phosphate biosynthesis (cofactor biosynthesis) in Wenzhouxiangella marina.
